Estrogen biosynthesis in Neogale vison

Class: Steroid biosynthesis. Proteins placed by automatic annotation (unreviewed entries).

Member: 17beta-estradiol 17-dehydrogenase (EC 1.1.1.62). Genes: HSD17B1 (A0A8C7B3Z2)
  17beta-estradiol + NADP(+) = estrone + NADPH + H(+) [RHEA:24616]
  17beta-estradiol + NAD(+) = estrone + NADH + H(+) [RHEA:24612]
